One subsystem of Gut microbiome atlas model msp_1204, a genome-scale metabolic model of [Bacilli] bacterium Phil2 (metagenomic species pangenome msp_1204): 3 reactions.
The model file names no subsystems; reactions are grouped by the subsystem or pathway that their identifiers have in BiGG, VMH, KEGG or MetaCyc, so a group may be only a fragment of its pathway.

1. acetyl-CoA:phosphate acetyltransferase, EC 2.3.1.8
   Phosphate + H+ + Propionyl-CoA <=> CoA + Propionyl phosphate  (cytosol)

2. ATP:acetate phosphotransferase, EC 2.7.2.1, 2.7.2.15
   ADP + Propionyl phosphate => ATP + H+ + Propionate  (cytosol)

3. Propane-1,2-diol:NAD+ oxidoreductase, EC 1.1.1.77
   NADH + H+ + L-Lactaldehyde => NAD + 1,2-Propanediol  (cytosol)

Subsystem: Propanoate metabolism